16S rRNA modification in Mannheimia haemolytica M42548

Genome GCF_000376645.1 (Gammaproteobacteria); 12 of 16 orthologous groups present.

- RsmA, 16S rRNA A1518 and A1519 N6-dimethyltransferase RsmA/KsgA/DIM1 (COG0030; EC 2.1.1.182): MHH_RS20895 (WP_006250205.1, 288 aa)
  adenosine(1518)/adenosine(1519) in 16S rRNA + 4 S-adenosyl-L-methionine = N(6)-dimethyladenosine(1518)/N(6)-dimethyladenosine(1519) in 16S rRNA + 4 S-adenosyl-L-homocysteine + 4 H(+)
- RsmB, 16S rRNA C967 or C1407 C5-methylase, RsmB/RsmF family (COG0144; EC 2.1.1.176): MHH_RS16840 (WP_006253449.1, 443 aa)
  cytidine(967) in 16S rRNA + S-adenosyl-L-methionine = 5-methylcytidine(967) in 16S rRNA + S-adenosyl-L-homocysteine + H(+)
- RsmC, 16S rRNA G1207 or 23S rRNA G1835 methylase RsmC/RlmG (COG2813; EC 2.1.1.172;EC 2.1.1.174): MHH_RS14525 (WP_006250271.1, 329 aa)
  guanosine(1207) in 16S rRNA + S-adenosyl-L-methionine = N(2)-methylguanosine(1207) in 16S rRNA + S-adenosyl-L-homocysteine + H(+); guanosine(1835) in 23S rRNA + S-adenosyl-L-methionine = N(2)-methylguanosine(1835) in 23S rRNA + S-adenosyl-L-homocysteine + H(+)
- RsmD, 16S rRNA G966 N2-methylase RsmD (COG0742; EC 2.1.1.171): MHH_RS27380 (WP_006249931.1, 196 aa)
  guanosine(966) in 16S rRNA + S-adenosyl-L-methionine = N(2)-methylguanosine(966) in 16S rRNA + S-adenosyl-L-homocysteine + H(+)
- RsmE, 16S rRNA U1498 N3-methylase RsmE (COG1385; EC 2.1.1.193): MHH_RS26010 (WP_006247901.1, 243 aa)
  uridine(1498) in 16S rRNA + S-adenosyl-L-methionine = N(3)-methyluridine(1498) in 16S rRNA + S-adenosyl-L-homocysteine + H(+)
- RsmG, 16S rRNA G527 N7-methylase RsmG (COG0357; EC 2.1.1.170): MHH_RS16530 (WP_006248293.1, 204 aa)
  guanosine(527) in 16S rRNA + S-adenosyl-L-methionine = N(7)-methylguanosine(527) in 16S rRNA + S-adenosyl-L-homocysteine
- RmsH, 16S rRNA C1402 N4-methylase RsmH (COG0275; EC 2.1.1.199): MHH_RS14235 (WP_006249738.1, 312 aa)
  cytidine(1402) in 16S rRNA + S-adenosyl-L-methionine = N(4)-methylcytidine(1402) in 16S rRNA + S-adenosyl-L-homocysteine + H(+)
- RsmI, 16S rRNA C1402 (ribose-2'-O) methylase RsmI (COG0313; EC 2.1.1.198): MHH_RS14135 (WP_006250356.1, 290 aa)
  cytidine(1402) in 16S rRNA + S-adenosyl-L-methionine = 2'-O-methylcytidine(1402) in 16S rRNA + S-adenosyl-L-homocysteine + H(+)
- RimM, 16S rRNA maturation factor RimM (COG0806): MHH_RS17725 (WP_006250174.1, 175 aa)
- RsuA, 16S rRNA U516 or 23S rRNA U2605 pseudouridylate synthase RsuA (COG1187; EC 5.4.99.19): MHH_RS19015 (WP_162839422.1, 219 aa), MHH_RS19875 (WP_006249062.1, 355 aa), MHH_RS20585 (WP_006249261.1, 233 aa)
  uridine(516) in 16S rRNA = pseudouridine(516) in 16S rRNA
- YbeY, 16S rRNA maturation RNase YbeY (COG0319): MHH_RS23565 (WP_006248608.1, 160 aa)
- RlmE, 16S rRNA U1369 methylase RlmE/FtsJ (COG0293): MHH_RS24420 (WP_006249461.1, 208 aa)
Not found in this genome: IMP4 (COG2136), Nop10 (COG2260), Tsr3 (COG2042), GAR1 (COG3277)
